# Novobiocin biosynthesis - Streptococcus sobrinus
KEGG pathway ssob00401
Organism: Streptococcus sobrinus (Prokaryotes > Bacteria > Bacilli > Streptococcus)
Derived from the reference map by orthology, which does not show that the pathway is active here.
Class: Metabolism > Biosynthesis of other secondary metabolites

[Reactions]
- L-Tyrosine <=> 3-(4-Hydroxyphenyl)pyruvate. L-Tyrosine + 2-Oxoglutarate <=> 3-(4-Hydroxyphenyl)pyruvate + L-Glutamate (R00734, EC 2.6.1.9). Catalysed by histidinol-phosphate aminotransferase: DK181_04425.
- Prephenate => 3-(4-Hydroxyphenyl)pyruvate. Prephenate + NAD+ <=> 3-(4-Hydroxyphenyl)pyruvate + CO2 + NADH + H+ (R01728, EC 1.3.1.12). Catalysed by prephenate dehydrogenase: DK181_04520.
